Oleoresin sesquiterpene volatiles biosynthesis

Organism: Gossypium raimondii
Source: Plant Reactome R-GRA-1119328; GO: sesquiterpene biosynthetic process (GO:0051762)

Inferred computationally, by protein orthology, from the curated rice pathway; names of forms and residue numbers follow that pathway's proteins.

Parent pathway: Secondary metabolism

Steps:

Step 1: trans->(E)-beta-caryophyllene+diphosphate
FAPP -> PPi + (E)-beta-caryophyllene
Compartment: plastid stroma
Catalysed by: LOC105782971, carbon-oxygen lyase activity, acting on phosphates (EC 4.2.3)
Where:
  FAPP = 2-trans,6-trans-farnesyl diphosphate(3-)
  (E)-beta-caryophyllene = (-)-beta-caryophyllene

Participating genes (1): LOC105782971